# Lipopolysaccharide biosynthesis - Janthinobacterium agaricidamnosum
KEGG pathway jag00540
Organism: Janthinobacterium agaricidamnosum (Prokaryotes > Bacteria > Betaproteobacteria > Janthinobacterium)
Genes are placed on KEGG's reference pathway by orthology. The organism may not use every step.
Class: Metabolism > Glycan biosynthesis and metabolism

KDO2-lipid A biosynthesis, Raetz pathway, LpxL-LpxM type (module M00060, partly present)
(1) UDP-N-acetyl-alpha-D-glucosamine => UDP-3-O-(3-hydroxytetradecanoyl)-N-acetylglucosamine. (3R)-3-Hydroxytetradecanoyl-[acyl-carrier protein] + UDP-N-acetyl-alpha-D-glucosamine <=> Acyl-carrier protein + UDP-3-O-(3-hydroxytetradecanoyl)-N-acetylglucosamine (R04567, EC 2.3.1.129). Catalysed by UDP-N-acetylglucosamine acyltransferase: lpxA (GJA_2789).
(2) UDP-3-O-(3-hydroxytetradecanoyl)-N-acetylglucosamine => UDP-3-O-(3-hydroxytetradecanoyl)-D-glucosamine. UDP-3-O-(3-hydroxytetradecanoyl)-N-acetylglucosamine + H2O <=> UDP-3-O-(3-hydroxytetradecanoyl)-D-glucosamine + Acetate (R04587, EC 3.5.1.108). Catalysed by UDP-3-O-[3-hydroxymyristoyl] N-acetylglucosamine deacetylase: lpxC (GJA_4462).
(3) UDP-3-O-(3-hydroxytetradecanoyl)-D-glucosamine => UDP-2,3-bis(3-hydroxytetradecanoyl)glucosamine. UDP-3-O-(3-hydroxytetradecanoyl)-D-glucosamine + (3R)-3-Hydroxytetradecanoyl-[acyl-carrier protein] <=> UDP-2,3-bis(3-hydroxytetradecanoyl)glucosamine + Acyl-carrier protein (R04550, EC 2.3.1.191). Catalysed by UDP-3-O-[3-hydroxymyristoyl] glucosamine N-acyltransferase: lpxD (GJA_2791).
(4) UDP-2,3-bis(3-hydroxytetradecanoyl)glucosamine => Lipid X. UDP-2,3-bis(3-hydroxytetradecanoyl)glucosamine + H2O <=> UMP + Lipid X (R04549, EC 3.6.1.54). Catalysed by UDP-2,3-diacylglucosamine hydrolase: lpxH (GJA_3111).
(5) UDP-2,3-bis(3-hydroxytetradecanoyl)glucosamine + Lipid X => Lipid A disaccharide. UDP-2,3-bis(3-hydroxytetradecanoyl)glucosamine + Lipid X <=> UDP + Lipid A disaccharide (R04606, EC 2.4.1.182). Catalysed by lipid-A-disaccharide synthase: lpxB (GJA_2788).
(6) Lipid A disaccharide => 2,3,2'3'-Tetrakis(3-hydroxytetradecanoyl)-D-glucosaminyl-1,6-beta-D-glucosamine 1,4'-bisphosphate. ATP + Lipid A disaccharide <=> ADP + 2,3,2'3'-Tetrakis(3-hydroxytetradecanoyl)-D-glucosaminyl-1,6-beta-D-glucosamine 1,4'-bisphosphate (R04657, EC 2.7.1.130). Catalysed by tetraacyldisaccharide 4'-kinase: lpxK (GJA_4030).
(7) 2,3,2'3'-Tetrakis(3-hydroxytetradecanoyl)-D-glucosaminyl-1,6-beta-D-glucosamine 1,4'-bisphosphate => 3-Deoxy-D-manno-octulosonyl-lipid IV(A). 2,3,2'3'-Tetrakis(3-hydroxytetradecanoyl)-D-glucosaminyl-1,6-beta-D-glucosamine 1,4'-bisphosphate + CMP-3-deoxy-D-manno-octulosonate <=> 3-Deoxy-D-manno-octulosonyl-lipid IV(A) + CMP (R04658, EC 2.4.99.12). Catalysed by 3-deoxy-D-manno-octulosonic-acid transferase: GJA_790.
(8) 3-Deoxy-D-manno-octulosonyl-lipid IV(A) => KDO2-lipid IVA. 3-Deoxy-D-manno-octulosonyl-lipid IV(A) + CMP-3-deoxy-D-manno-octulosonate <=> KDO2-lipid IVA + CMP (R05074, EC 2.4.99.13). Catalysed by 3-deoxy-D-manno-octulosonic-acid transferase: GJA_790.
(9) KDO2-lipid IVA => Lauroyl-KDO2-lipid IV(A). Dodecanoyl-[acyl-carrier protein] + KDO2-lipid IVA <=> Lauroyl-KDO2-lipid IV(A) + Acyl-carrier protein (R05146, EC 2.3.1.241). Catalysed by Kdo2-lipid IVA lauroyltransferase/acyltransferase: GJA_5036, GJA_5037.
(10) Lauroyl-KDO2-lipid IV(A) => KDO2-lipid A. Reaction R05075. No gene is listed for this step.

Further reactions
Lipid IVB => Deacyl-lipid IVB. Lipid IVB + H2O <=> Deacyl-lipid IVB + (R)-3-Hydroxymyristic acid (R12198, EC 3.1.1.-). Catalysed by lipid A 3-O-deacylase: GJA_262.
2,3,2'3'-Tetrakis(3-hydroxytetradecanoyl)-D-glucosaminyl-1,6-beta-D-glucosamine 1,4'-bisphosphate => Deacyl-lipid IVA. 2,3,2'3'-Tetrakis(3-hydroxytetradecanoyl)-D-glucosaminyl-1,6-beta-D-glucosamine 1,4'-bisphosphate + H2O <=> Deacyl-lipid IVA + (R)-3-Hydroxymyristic acid (R12199, EC 3.1.1.-). Catalysed by lipid A 3-O-deacylase: GJA_262.
KDO2-lipid A => (S)-2-Hydroxymyristate-modified lipid A. KDO2-lipid A + 2-Oxoglutarate + Oxygen <=> (S)-2-Hydroxymyristate-modified lipid A + Succinate + CO2 (R12210, EC 1.14.11.-). Catalysed by beta-hydroxylase: GJA_4105.
Octadecanoyl-[acyl-carrier protein] + H. pylori KDO2-lipid IVA <=> Stearoyl-KDO2-lipid IVA + Acyl-carrier protein (R12193, EC 2.3.1.-). Catalysed by Kdo2-lipid IVA lauroyltransferase/acyltransferase: GJA_5036, GJA_5037.
3-Deoxy-D-manno-octulosonyl-lipid IV(A) + CMP-3-deoxy-D-manno-octulosonate <=> Di[3-deoxy-D-manno-octulosonyl]-lipid IV(A) + CMP (R06285, EC 2.4.99.13). Catalysed by 3-deoxy-D-manno-octulosonic-acid transferase: GJA_790.

Other genes on the map
rfaC (GJA_789): lipopolysaccharide heptosyltransferase I [K02841; EC 2.4.99.23]
rfaF (GJA_962): lipopolysaccharide heptosyltransferase II [K02843; EC 2.4.99.24]
